Glyoxylate cycle in Marinobacterium aestuarii

Class: Carbohydrate metabolism. Proteins placed by automatic annotation (unreviewed entries).

Sub-pathway: (S)-malate from isocitrate
Step 2 of 2: malate synthase (EC 2.3.3.9). Genes: glcB (A8C75_01825, A0A1A9ET35), glcB (A8C75_12400, A0A1A9EZ67)
  glyoxylate + acetyl-CoA + H2O = (S)-malate + CoA + H(+) [RHEA:18181]
